Cysteine and methionine metabolism - Geobacter metallireducens
KEGG pathway gme00270
Organism: Geobacter metallireducens (Prokaryotes > Bacteria > Thermodesulfobacteriota > Geobacter)
Genes are placed on KEGG's reference pathway by orthology. The organism may not use every step.
Class: Metabolism > Amino acid metabolism

## Cysteine biosynthesis, serine => cysteine (module M00021, complete in this genome)
Step 1: L-Serine <=> O-Acetyl-L-serine. L-Serine + Acetyl-CoA <=> O-Acetyl-L-serine + CoA (R00586, EC 2.3.1.30). Catalysed by serine O-acetyltransferase: cysE (Gmet_0870).
Step 2: O-Acetyl-L-serine + Hydrogen sulfide => L-Cysteine. O-Acetyl-L-serine + Hydrogen sulfide <=> L-Cysteine + Acetate (R00897, EC 2.5.1.47). Catalysed by cysteine synthase: cysK-2 (Gmet_1558), cysK-1 (Gmet_2988).

## Methionine biosynthesis, aspartate => homoserine => methionine (module M00017, partly present)
Step 1: L-Aspartate => 4-Phospho-L-aspartate. ATP + L-Aspartate <=> ADP + 4-Phospho-L-aspartate (R00480, EC 2.7.2.4). Catalysed by aspartate kinase: Gmet_1880.
Step 2: 4-Phospho-L-aspartate => L-Aspartate 4-semialdehyde. L-Aspartate 4-semialdehyde + Orthophosphate + NADP+ <=> 4-Phospho-L-aspartate + NADPH + H+ (R02291, EC 1.2.1.11). Catalysed by aspartate-semialdehyde dehydrogenase: asd-2 (Gmet_0603), asd-1 (Gmet_0604).
Step 3: L-Aspartate 4-semialdehyde <=> L-Homoserine. L-Homoserine + NAD+ <=> L-Aspartate 4-semialdehyde + NADH + H+ (R01773, EC 1.1.1.3). Catalysed by homoserine dehydrogenase: hom (Gmet_1629). Alternatively: L-Homoserine + NADP+ <=> L-Aspartate 4-semialdehyde + NADPH + H+ (R01775, EC 1.1.1.3). Catalysed by homoserine dehydrogenase: hom.
Step 4: L-Homoserine <=> O-Succinyl-L-homoserine. Succinyl-CoA + L-Homoserine <=> CoA + O-Succinyl-L-homoserine (R01777, EC 2.3.1.46). Catalysed by homoserine O-acetyltransferase/O-succinyltransferase: metX (Gmet_2783).
Step 5: O-Succinyl-L-homoserine => L-Cystathionine. Reaction R03260. No gene is listed for this step.
Step 6: From the product of step 3: L-Homoserine => O-Phospho-L-homoserine. Reaction R01771. No gene is listed for this step.
Step 7: O-Phospho-L-homoserine => L-Cystathionine. Reaction R13363. No gene is listed for this step.
Step 8: L-Cystathionine => L-Homocysteine. L-Cystathionine + H2O <=> L-Homocysteine + Ammonia + Pyruvate (R01286, EC 4.4.1.13). Catalysed by cysteine-S-conjugate beta-lyase: metC-2 (Gmet_0699).
Step 9: L-Homocysteine => L-Methionine. 5-Methyltetrahydrofolate + L-Homocysteine <=> Tetrahydrofolate + L-Methionine (R00946, EC 2.1.1.13). Catalysed by 5-methyltetrahydrofolate--homocysteine methyltransferase: metH (Gmet_0549); methionine synthase / methylenetetrahydrofolate reductase (NADH): metF-2 (Gmet_0504).

## Methionine degradation (module M00035, partly present)
Step 1: L-Methionine => S-Adenosyl-L-methionine. Orthophosphate + Diphosphate + S-Adenosyl-L-methionine <=> ATP + L-Methionine + H2O (R00177, EC 2.5.1.6). Catalysed by S-adenosylmethionine synthetase: metK-1 (Gmet_1290), metK-2 (Gmet_2549).
Step 2: S-Adenosyl-L-methionine => S-Adenosyl-L-homocysteine. S-Adenosyl-L-methionine + DNA cytosine <=> S-Adenosyl-L-homocysteine + 5-Methylcytosine in DNA (R04858, EC 2.1.1.37). Catalysed by DNA (cytosine-5)-methyltransferase 1: Gmet_0255.
Step 3: S-Adenosyl-L-homocysteine => L-Homocysteine. S-Adenosyl-L-homocysteine + H2O <=> Adenosine + L-Homocysteine (R00192, EC 3.13.2.1). Catalysed by adenosylhomocysteinase: ahcY (Gmet_1294).
Step 4: L-Serine + L-Homocysteine => L-Cystathionine. Reaction R01290. No gene is listed for this step.

## Further reactions
S-Adenosylmethioninamine => 5'-Methylthioadenosine. S-Adenosylmethioninamine + Putrescine <=> 5'-Methylthioadenosine + Spermidine (R01920, EC 2.5.1.16). Catalysed by spermidine synthase: Gmet_0583.
5'-Methylthioadenosine => 5-Methylthio-D-ribose. 5'-Methylthioadenosine + H2O <=> Adenine + 5-Methylthio-D-ribose (R01401, EC 3.2.2.9). Catalysed by adenosylhomocysteine nucleosidase: Gmet_1274.
5'-Methylthioadenosine => S-Methyl-5-thio-D-ribose 1-phosphate. 5'-Methylthioadenosine + Orthophosphate <=> Adenine + S-Methyl-5-thio-D-ribose 1-phosphate (R01402, EC 2.4.2.28). Catalysed by 5'-methylthioadenosine phosphorylase: mtaP (Gmet_2684); purine-nucleoside/S-methyl-5'-thioadenosine phosphorylase / adenosine deaminase: Gmet_3434.
S-Methyl-5-thio-D-ribose 1-phosphate <=> S-Methyl-5-thio-D-ribulose 1-phosphate (R04420, EC 5.3.1.23). Catalysed by methylthioribose-1-phosphate isomerase: mtnA (Gmet_0072).
S-Adenosyl-L-homocysteine => S-Ribosyl-L-homocysteine. S-Adenosyl-L-homocysteine + H2O <=> S-Ribosyl-L-homocysteine + Adenine (R00194, EC 3.2.2.9). Catalysed by adenosylhomocysteine nucleosidase: Gmet_1274.
Methanethiol => L-Methionine. O-Acetyl-L-homoserine + Methanethiol <=> L-Methionine + Acetate (R00651, EC 2.5.1.49). Catalysed by O-acetylhomoserine (thiol)-lyase: metY-2 (Gmet_0819), metY-3 (Gmet_1566), metY-1 (Gmet_2390).
L-Homoserine => O-Acetyl-L-homoserine. Acetyl-CoA + L-Homoserine <=> CoA + O-Acetyl-L-homoserine (R01776, EC 2.3.1.31). Catalysed by homoserine O-acetyltransferase/O-succinyltransferase: metX.
O-Acetyl-L-homoserine => L-Homocysteine. O-Acetyl-L-homoserine + Hydrogen sulfide <=> L-Homocysteine + Acetate (R01287, EC 2.5.1.49). Catalysed by O-acetylhomoserine (thiol)-lyase: metY-2, metY-3, metY-1.
O-Acetyl-L-homoserine => L-Homocysteine. O-Acetyl-L-homoserine + Thiosulfate + Thioredoxin + H+ <=> L-Homocysteine + Sulfite + Thioredoxin disulfide + Acetate (R02026). Catalysed by O-acetylhomoserine (thiol)-lyase: metY-2, metY-3, metY-1.
2-Oxobutanoate <=> (S)-2-Aminobutanoate. (S)-2-Aminobutanoate + 2-Oxoglutarate <=> 2-Oxobutanoate + L-Glutamate (R10991, EC 2.6.1.42). Catalysed by branched-chain amino acid aminotransferase: ilvE (Gmet_2853).
L-Cysteine <=> Pyruvate. L-Cysteine + H2O <=> Hydrogen sulfide + Pyruvate + Ammonia (R00782, EC 4.4.1.13). Catalysed by cysteine-S-conjugate beta-lyase: metC-2.
3-Sulfino-L-alanine => 3-Sulfinylpyruvate. 3-Sulfino-L-alanine + 2-Oxoglutarate <=> 3-Sulfinylpyruvate + L-Glutamate (R02619, EC 2.6.1.1). Catalysed by aspartate aminotransferase: Gmet_0732.
Mercaptopyruvate => Pyruvate. Mercaptopyruvate + Thioredoxin <=> Hydrogen sulfide + Pyruvate + Thioredoxin disulfide (R03105, EC 2.8.1.2). Catalysed by thiosulfate/3-mercaptopyruvate sulfurtransferase: Gmet_0531.
L-Cysteine <=> Mercaptopyruvate. L-Cysteine + 2-Oxoglutarate <=> Mercaptopyruvate + Glutamate (R00896, EC 2.6.1.1). Catalysed by aspartate aminotransferase: Gmet_0732.
L-Cysteate <=> 3-Sulfopyruvate. L-Cysteate + 2-Oxoglutarate <=> 3-Sulfopyruvate + L-Glutamate (R02433, EC 2.6.1.1). Catalysed by aspartate aminotransferase: Gmet_0732.
L-Cystine => Thiocysteine. L-Cystine + H2O <=> Pyruvate + Ammonia + Thiocysteine (R02408, EC 4.4.1.13). Catalysed by cysteine-S-conjugate beta-lyase: metC-2.
3-Phosphonooxypyruvate <=> 3-Phospho-D-glycerate. 3-Phospho-D-glycerate + NAD+ <=> 3-Phosphonooxypyruvate + NADH + H+ (R01513, EC 1.1.1.95). Catalysed by D-3-phosphoglycerate dehydrogenase / 2-oxoglutarate reductase: serA (Gmet_2378).
O-Phospho-L-serine => L-Cysteine. O-Phospho-L-serine + Hydrogen sulfide <=> L-Cysteine + Orthophosphate (R07274, EC 2.5.1.47). Catalysed by cysteine synthase: cysK-2, cysK-1.
O-Acetyl-L-serine => S-Sulfo-L-cysteine. O-Acetyl-L-serine + Thiosulfate <=> S-Sulfo-L-cysteine + Acetate (R03132, EC 2.5.1.144). Catalysed by S-sulfo-L-cysteine synthase (O-acetyl-L-serine-dependent): cysM (Gmet_0264).
(2R)-3-Sulfolactate <=> 3-Sulfopyruvate. (2R)-3-Sulfolactate + NAD+ <=> 3-Sulfopyruvate + NADH + H+ (R07136, EC 1.1.1.37). Catalysed by malate dehydrogenase: mdh (Gmet_1360).

## Modules complete in this genome
Cysteine biosynthesis, serine => cysteine (M00021)
